7,8-dihydroneopterin triphosphate biosynthesis in Oryza glaberrima

Class: Cofactor biosynthesis. Proteins placed by automatic annotation (unreviewed entries).

Other members. Genes: ORGLA04G0247200 (I1PQK3)
